Organism: Hyunsoonleella flava. Proteins placed by automatic annotation (unreviewed entries).

Member: lipid IVA 3-deoxy-D-manno-octulosonic acid transferase (EC 2.4.99.12). Genes: EYD45_11775 (A0A4Q9FI67)
  lipid IVA (E. coli) + CMP-3-deoxy-beta-D-manno-octulosonate = alpha-Kdo-(2->6)-lipid IVA (E. coli) + CMP + H(+) [RHEA:28066]

Pathway: LPS core biosynthesis (bacterial outer membrane biogenesis) in Hyunsoonleella flava.
